Coenzyme metabolism > tetrapyrrol biosynthesis > protoporphyrin IX formation > coproporphyrinogen III oxidase activities > oxygen-independent coproporphyrinogen III oxidase (HemN)
Lupinus albus, MapMan bin assignment (PLAZA 5.0)

Identifier: 7.12.4.2.2
Parent bin: Coenzyme metabolism > tetrapyrrol biosynthesis > protoporphyrin IX formation > coproporphyrinogen III oxidase activities

Genes assigned to this bin (1):
- Lalb_Chr08g0236931
